UDP-N-acetyl-alpha-D-glucosamine biosynthesis in Aquipseudomonas campi

Class: Nucleotide-sugar biosynthesis. Proteins placed by automatic annotation (unreviewed entries).

Sub-pathway: UDP-N-acetyl-alpha-D-glucosamine from N-acetyl-alpha-D-glucosamine 1-phosphate
Step 1 of 1: UDP-N-acetylglucosamine diphosphorylase (EC 2.7.7.23); glucosamine-1-phosphate N-acetyltransferase (EC 2.3.1.157). Genes: glmU (HNE05_18010, A0A6M8FMK5)
  N-acetyl-alpha-D-glucosamine 1-phosphate + UTP + H(+) = UDP-N-acetyl-alpha-D-glucosamine + diphosphate [RHEA:13509]
  alpha-D-glucosamine 1-phosphate + acetyl-CoA = N-acetyl-alpha-D-glucosamine 1-phosphate + CoA + H(+) [RHEA:13725]
